Organism: Abditibacterium utsteinense. Proteins placed by automatic annotation (unreviewed entries).

Sub-pathway: L-tryptophan from chorismate
Step 1 of 5: anthranilate synthase (EC 4.1.3.27). Genes: trpE (B1R32_10319, A0A2S8SVC4)
  chorismate + L-glutamine = anthranilate + pyruvate + L-glutamate + H(+) [RHEA:21732]
Step 2 of 5: anthranilate phosphoribosyltransferase (EC 2.4.2.18). Genes: trpD (B1R32_104162, A0A2S8SV36)
  N-(5-phospho-beta-D-ribosyl)anthranilate + diphosphate = 5-phospho-alpha-D-ribose 1-diphosphate + anthranilate [RHEA:11768]
Step 3 of 5: phosphoribosylanthranilate isomerase (EC 5.3.1.24). Genes: trpF (B1R32_11457, A0A2S8SQZ3)
  N-(5-phospho-beta-D-ribosyl)anthranilate = 1-(2-carboxyphenylamino)-1-deoxy-D-ribulose 5-phosphate [RHEA:21540]
Step 4 of 5: indole-3-glycerol-phosphate synthase (EC 4.1.1.48). Genes: trpC (B1R32_104163, A0A2S8SV62)
  1-(2-carboxyphenylamino)-1-deoxy-D-ribulose 5-phosphate + H(+) = (1S,2R)-1-C-(indol-3-yl)glycerol 3-phosphate + CO2 + H2O [RHEA:23476]
Step 5 of 5: tryptophan synthase (EC 4.2.1.20). Genes: trpB (B1R32_104168, A0A2S8SV68), trpA (B1R32_103164, A0A2S8SVT2)
  (1S,2R)-1-C-(indol-3-yl)glycerol 3-phosphate + L-serine = D-glyceraldehyde 3-phosphate + L-tryptophan + H2O [RHEA:10532]

Pathway: L-tryptophan biosynthesis (amino-acid biosynthesis) in Abditibacterium utsteinense.
